Gut microbiome atlas model msp_0549: Terpenoid backbone biosynthesis
Organism: unclassified Prevotella (metagenomic species pangenome msp_0549)
17 reactions.
The model file names no subsystems; reactions are grouped by the subsystem or pathway that their identifiers have in BiGG, VMH, KEGG or MetaCyc, so a group may be only a fragment of its pathway.

1. (R)-Mevalonate:NAD+ oxidoreductase (CoA-acetylating) (rxn01500), EC 1.1.1.88
   2 NAD + CoA + Mevalonic acid ⇌ 2 NADH + 2 H+ + HMG-CoA  (cytosol)

2. ATP:(R)-mevalonate 5-phosphotransferase (rxn01607), EC 2.7.1.36
   ATP + Mevalonic acid → ADP + 5-phosphomevalonate  (cytosol)

3. ATP:(R)-5-phosphomevalonate phosphotransferase (rxn02322), EC 2.7.4.2
   ATP + 5-phosphomevalonate ⇌ ADP + 5-diphosphomevalonate  (cytosol)

4. ATP:(R)-5-diphosphomevalonate carboxy-lyase (dehydrating) (rxn00829), EC 4.1.1.33
   ATP + 5-diphosphomevalonate → ADP + Phosphate + CO2 + Isopentenyldiphosphate  (cytosol)

5. Isopentenyl-diphosphate delta3-delta2-isomerase (rxn00830), EC 5.3.3.2
   Isopentenyldiphosphate ⇌ DMAPP  (cytosol)

6. Dimethylallyl-diphosphate:isopentenyl-diphosphate (rxn01213), EC 2.5.1.1, 2.5.1.10, 2.5.1.29
   Isopentenyldiphosphate + DMAPP → PPi + Geranyldiphosphate  (cytosol)

7. Geranyl-diphosphate:isopentenyl-diphosphate geranyltrans-transferase (rxn01466), EC 2.5.1.1, 2.5.1.10, 2.5.1.29
   Isopentenyldiphosphate + Geranyldiphosphate → PPi + Farnesyldiphosphate  (cytosol)

8. trans,trans-Farnesyl-diphosphate:isopentenyl-diphosphate (rxn01486), EC 2.5.1.29
   Isopentenyldiphosphate + Farnesyldiphosphate → PPi + Geranylgeranyl diphosphate  (cytosol)

9. Hexaprenyl-pyrophosphate-synthase (rxn13477), EC 2.5.1.83
   3 Isopentenyldiphosphate + Farnesyldiphosphate → 3 PPi + all-trans-Hexaprenyl diphosphate  (cytosol)

10. di-trans,poly-cis-Decaprenyl-diphosphate:isopentenyl-diphosphate (rxn04308), EC 2.5.1.31
   7 Isopentenyldiphosphate + trans,trans,cis-Geranylgeranyl diphosphate → 7 PPi + Bactoprenyl diphosphate  (cytosol)

11. CTP: 2-C-Methyl-D-erythritol 4-phosphate cytidylyltransferase (rxn03907), EC 2.7.7.60
   CTP + 2-C-methyl-D-erythritol4-phosphate ⇌ PPi + 4--cytidine5-diphospho-2-C-methyl-D-erythritol  (cytosol)

12. ATP: 4-(Cytidine 5'-diphospho)-2-C-methyl-D-erythritol (rxn03908), EC 2.7.1.148
   ATP + 4--cytidine5-diphospho-2-C-methyl-D-erythritol ⇌ ADP + 2-phospho-4--cytidine5-diphospho-2-C-methyl-D-erythritol  (cytosol)

13. 2-Phospho-4-(cytidine 5'-diphospho)-2-C-methyl-D-erythritol (rxn03910), EC 4.6.1.12
   CMP + 2-C-methyl-D-erythritol2-4-cyclodiphosphate → 2-phospho-4--cytidine5-diphospho-2-C-methyl-D-erythritol  (cytosol)

14. 1-Deoxy-D-xylulose-5-phosphate isomeroreductase (rxn03958), EC 1.1.1.267
   NADP + 2-C-methyl-D-erythritol4-phosphate ⇌ NADPH + H+ + 1-deoxy-D-xylulose5-phosphate  (cytosol)

15. (E)-4-hydroxy-3-methylbut-2-en-1-yl-diphosphate:oxidized ferredoxinoxidoreductase (hydrating) (rxn14070), EC 1.17.7.1
   2-C-methyl-D-erythritol2-4-cyclodiphosphate + 2 Reducedferredoxin ⇌ H2O + 1-Hydroxy-2-methyl-2-butenyl 4-diphosphate + 2 Oxidizedferredoxin  (cytosol)

16. isopentenyl-diphosphate:NAD(P)+ oxidoreductase (rxn04113), EC 1.17.1.2
   NADPH + H+ + 1-Hydroxy-2-methyl-2-butenyl 4-diphosphate → H2O + NADP + Isopentenyldiphosphate  (cytosol)

17. 1-hydroxy-2-methyl-2-(E)-butenyl 4-diphosphate reductase (dmpp) (rxn08352), EC 1.17.1.2
   NADH + H+ + 1-Hydroxy-2-methyl-2-butenyl 4-diphosphate → H2O + NAD + DMAPP  (cytosol)